Organism: Pedobacter caeni. Proteins placed by automatic annotation (unreviewed entries).

Sub-pathway: N-formimidoyl-L-glutamate from L-histidine
Step 1 of 3: histidine ammonia-lyase (EC 4.3.1.3). Genes: SAMN04488522_10381 (A0A1M5D5P9)
  L-histidine = trans-urocanate + NH4(+) [RHEA:21232]
Step 2 of 3: urocanate hydratase (EC 4.2.1.49). Genes: hutU (SAMN04488522_10379, A0A1M5D542)
  4-imidazolone-5-propanoate = trans-urocanate + H2O [RHEA:13101]
Step 3 of 3: imidazolonepropionase (EC 3.5.2.7). Genes: SAMN04488522_107165 (A0A1M5MEK8)
  4-imidazolone-5-propanoate + H2O = N-formimidoyl-L-glutamate [RHEA:23660]

Pathway: L-histidine degradation into L-glutamate (amino-acid degradation) in Pedobacter caeni.
